Pathway: Arginine and proline metabolism - Branchiostoma belcheri (Belcher's lancelet)
KEGG pathway bbel00330
Organism: Branchiostoma belcheri (Belcher's lancelet) (Eukaryotes > Animals > other Chordates > Cephalochordates)
The steps and any description are KEGG's general ones. This genome's genes are matched to them by orthology.
Class: Metabolism > Amino acid metabolism

[Creatine pathway (module M00047, complete in this genome)]
1. L-Arginine <=> Guanidinoacetate. L-Arginine + Glycine <=> L-Ornithine + Guanidinoacetate (R00565, EC 2.1.4.1). Catalysed by glycine amidinotransferase: 109468728.
2. Guanidinoacetate => Creatine. S-Adenosyl-L-methionine + Guanidinoacetate <=> S-Adenosyl-L-homocysteine + Creatine (R01883, EC 2.1.1.2). Catalysed by guanidinoacetate N-methyltransferase: 109472687.
3. Creatine => Phosphocreatine. ATP + Creatine <=> ADP + Phosphocreatine (R01881, EC 2.7.3.2). Catalysed by creatine kinase: 109468221; creatine kinase M-type: 109471009.
4. Phosphocreatine => Creatinine. Phosphocreatine <=> Creatinine + Orthophosphate (R07420). Non-enzymatic.

[Polyamine biosynthesis, arginine => ornithine => putrescine (module M00134, complete in this genome)]
1. L-Arginine => L-Ornithine. L-Arginine + H2O <=> L-Ornithine + Urea (R00551, EC 3.5.3.1). Catalysed by arginase: 109483801.
2. L-Ornithine => Putrescine. L-Ornithine <=> Putrescine + CO2 (R00670, EC 4.1.1.17). Catalysed by ornithine decarboxylase: 109480960.

[Proline biosynthesis, glutamate => proline (module M00015, complete in this genome)]
1. L-Glutamate => L-Glutamyl 5-phosphate. ATP + L-Glutamate <=> ADP + L-Glutamyl 5-phosphate (R00239, EC 2.7.2.11). Catalysed by delta-1-pyrroline-5-carboxylate synthetase: 109471578.
2. L-Glutamyl 5-phosphate => L-Glutamate 5-semialdehyde. L-Glutamate 5-semialdehyde + Orthophosphate + NADP+ <=> L-Glutamyl 5-phosphate + NADPH + H+ (R03313, EC 1.2.1.41). Catalysed by delta-1-pyrroline-5-carboxylate synthetase: 109471578.
3. L-Glutamate 5-semialdehyde <=> (S)-1-Pyrroline-5-carboxylate. L-Glutamate 5-semialdehyde <=> (S)-1-Pyrroline-5-carboxylate + H2O (R03314). Non-enzymatic.
4. (S)-1-Pyrroline-5-carboxylate <=> L-Proline. Reaction R01251. No gene is listed for this step.

[Polyamine biosynthesis, arginine => agmatine => putrescine => spermidine (module M00133, partly present)]
1. L-Arginine => Agmatine. Reaction R00566. No gene is listed for this step.
2. Agmatine => Putrescine. Reaction R01157. No gene is listed for this step.
3. New starting compound: S-Adenosyl-L-methionine => S-Adenosylmethioninamine. S-Adenosyl-L-methionine + H+ <=> S-Adenosylmethioninamine + CO2 (R00178, EC 4.1.1.50). Catalysed by S-adenosylmethionine decarboxylase: 109464614.
4. S-Adenosylmethioninamine + Putrescine => Spermidine. S-Adenosylmethioninamine + Putrescine <=> 5'-Methylthioadenosine + Spermidine (R01920, EC 2.5.1.16). Catalysed by spermidine synthase: 109480166.

[GABA biosynthesis, eukaryotes, putrescine => GABA (module M00135, partly present)]
1. Putrescine => N-Acetylputrescine. Reaction R01156. No gene is listed for this step.
2. N-Acetylputrescine => N4-Acetylaminobutanal. N-Acetylputrescine + H2O + Oxygen <=> N4-Acetylaminobutanal + Ammonia + Hydrogen peroxide (R04025, EC 1.4.3.4). Catalysed by monoamine oxidase: 109463786, 109463844, 109464470, 109471637, 109471638, 109477217, 109483334, 109485080, 109485081.
3. N4-Acetylaminobutanal => 4-Acetamidobutanoate. N4-Acetylaminobutanal + NAD+ + H2O <=> 4-Acetamidobutanoate + NADH + H+ (R05050, EC 1.2.1.3). Catalysed by aldehyde dehydrogenase (NAD+): 109463444, 109467600, 109476506; aldehyde dehydrogenase family 9 member A1: 109466188; aldehyde dehydrogenase family 7 member A1: 109476845.
4. 4-Acetamidobutanoate => 4-Aminobutanoate. Reaction R01987. No gene is listed for this step.

[Further reactions]
  L-Ornithine <=> L-Glutamate 5-semialdehyde. L-Ornithine + 2-Oxoglutarate <=> L-Glutamate 5-semialdehyde + L-Glutamate (R00667, EC 2.6.1.13). Catalysed by ornithine--oxo-acid transaminase: 109471617.
  L-Glutamate 5-semialdehyde => L-Glutamate. L-Glutamate 5-semialdehyde + NADP+ + H2O <=> L-Glutamate + NADPH + H+ (R13148, EC 1.2.1.88). Catalysed by 1-pyrroline-5-carboxylate dehydrogenase: 109472637.
  L-Arginine => L-Arginine phosphate. ATP + L-Arginine <=> ADP + L-Arginine phosphate (R00554, EC 2.7.3.3). Catalysed by arginine kinase: 109465633, 109475997.
  4-Guanidinobutanamide => 4-Guanidinobutanoate. 4-Guanidinobutanamide + H2O <=> 4-Guanidinobutanoate + Ammonia (R03180, EC 3.5.1.4). Catalysed by amidase: 109476898, 109477081.
  4-Guanidinobutanoate <=> 4-Aminobutanoate. 4-Guanidinobutanoate + H2O <=> 4-Aminobutanoate + Urea (R01990, EC 3.5.3.7). Catalysed by taurocyamine/4-guanidinobutanoate/3-guanidinopropanoate hydrolase: 109477815.
  4-Aminobutanoate => 4-Guanidinobutanoate. L-Arginine + 4-Aminobutanoate <=> L-Ornithine + 4-Guanidinobutanoate (R01989, EC 2.1.4.1). Catalysed by glycine amidinotransferase: 109468728.
  4-Aminobutanoate => Homocarnosine. Homocarnosine + H2O <=> 4-Aminobutanoate + L-Histidine (R01992, EC 3.4.13.18). Catalysed by cytosolic nonspecific dipeptidase: 109475613.
  Putrescine => 4-Aminobutyraldehyde. Putrescine + Oxygen + H2O <=> 4-Aminobutyraldehyde + Ammonia + Hydrogen peroxide (R01151, EC 1.4.3.22). Catalysed by diamine oxidase: 109473389, 109473390, 109473691, 109473692, 109473966, 109475039.
  4-Aminobutyraldehyde => 4-Aminobutanoate. 4-Aminobutyraldehyde + NADP+ + H2O <=> 4-Aminobutanoate + NADPH + H+ (R01986, EC 1.2.1.3). Catalysed by aldehyde dehydrogenase (NAD+): 109463444, 109467600, 109476506; aldehyde dehydrogenase family 9 member A1: 109466188; aldehyde dehydrogenase family 7 member A1: 109476845.
  4-Aminobutyraldehyde => 4-Aminobutanoate. 4-Aminobutyraldehyde + NAD+ + H2O <=> 4-Aminobutanoate + NADH + H+ (R02549, EC 1.2.1.3). Catalysed by aldehyde dehydrogenase (NAD+): 109463444, 109467600, 109476506; aldehyde dehydrogenase family 9 member A1: 109466188; aldehyde dehydrogenase family 7 member A1: 109476845.
  Spermidine => 4-Aminobutyraldehyde. Spermidine + Oxygen + H2O <=> 1,3-Diaminopropane + 4-Aminobutyraldehyde + Hydrogen peroxide (R01914, EC 1.5.3.14). Catalysed by polyamine oxidase: 109468000, 109472590, 109472893, 109481121.
  S-Adenosylmethioninamine + Spermidine => Spermine. S-Adenosylmethioninamine + Spermidine <=> 5'-Methylthioadenosine + Spermine (R02869, EC 2.5.1.22). Catalysed by spermine synthase: 109485609.
  Spermine => Spermidine. Spermine + Oxygen + H2O <=> Spermidine + 3-Aminopropanal + Hydrogen peroxide (R09076, EC 1.5.3.16). Catalysed by spermine oxidase: 109475434; polyamine oxidase: 109468000, 109472590, 109472893, 109481121.
  L-Glutamate 5-semialdehyde => L-Glutamate. L-Glutamate 5-semialdehyde + NAD+ + H2O <=> L-Glutamate + NADH + H+ (R00245, EC 1.2.1.88). Catalysed by 1-pyrroline-5-carboxylate dehydrogenase: 109472637.
  (S)-1-Pyrroline-5-carboxylate => L-Glutamate. (S)-1-Pyrroline-5-carboxylate + NAD+ + 2 H2O <=> L-Glutamate + NADH + H+ (R00707, EC 1.2.1.88). Catalysed by 1-pyrroline-5-carboxylate dehydrogenase: 109472637.
  L-4-Hydroxyglutamate semialdehyde => L-erythro-4-Hydroxyglutamate. L-erythro-4-Hydroxyglutamate + NADH + H+ <=> L-4-Hydroxyglutamate semialdehyde + NAD+ + H2O (R05051, EC 1.2.1.88). Catalysed by 1-pyrroline-5-carboxylate dehydrogenase: 109472637.
  L-erythro-4-Hydroxyglutamate => (4R)-4-Hydroxy-2-oxoglutarate. L-erythro-4-Hydroxyglutamate + 2-Oxoglutarate <=> (4R)-4-Hydroxy-2-oxoglutarate + L-Glutamate (R05052, EC 2.6.1.1). Catalysed by aspartate aminotransferase, cytoplasmic: 109471471; aspartate aminotransferase, mitochondrial: 109471291.
  (4R)-4-Hydroxy-2-oxoglutarate => Glyoxylate + Pyruvate. (4R)-4-Hydroxy-2-oxoglutarate <=> Pyruvate + Glyoxylate (R00471, EC 4.1.3.16). Catalysed by 4-hydroxy-2-oxoglutarate aldolase: 109485298.
  L-1-Pyrroline-3-hydroxy-5-carboxylate => L-erythro-4-Hydroxyglutamate. L-1-Pyrroline-3-hydroxy-5-carboxylate + NAD+ + 2 H2O <=> L-erythro-4-Hydroxyglutamate + NADH + H+ (R04444, EC 1.2.1.88). Catalysed by 1-pyrroline-5-carboxylate dehydrogenase: 109472637.
  L-1-Pyrroline-3-hydroxy-5-carboxylate => L-erythro-4-Hydroxyglutamate. L-1-Pyrroline-3-hydroxy-5-carboxylate + NADP+ + 2 H2O <=> L-erythro-4-Hydroxyglutamate + NADPH + H+ (R04445, EC 1.2.1.88). Catalysed by 1-pyrroline-5-carboxylate dehydrogenase: 109472637.
  D-Proline => 1-Pyrroline-2-carboxylate. D-Proline + Oxygen <=> 1-Pyrroline-2-carboxylate + Hydrogen peroxide (R02894, EC 1.4.3.3). Catalysed by D-amino-acid oxidase: 109467956, 109479126, 109479136.
  Peptide => L-Proline. Peptide + H2O <=> L-Proline + Peptide (R00135, EC 3.4.11.5). Catalysed by cytosol aminopeptidase: 109470476.
  trans-3-Hydroxy-L-proline => 1-Pyrroline-2-carboxylate. trans-3-Hydroxy-L-proline <=> 1-Pyrroline-2-carboxylate + H2O (R04374, EC 4.2.1.77). Catalysed by trans-L-3-hydroxyproline dehydratase: 109467419.

[Modules complete in this genome]
  Polyamine biosynthesis, arginine => ornithine => putrescine (M00134)
  Creatine pathway (M00047)
  Proline biosynthesis, glutamate => proline (M00015)
  Proline metabolism (M00972)
